Organism: Malus domestica
Source: MapMan bin assignment (PLAZA 5.0)

Genes assigned to this bin (2):
- MD01G1239700
- MD07G1311600

MapMan bin: Multi-process regulation > TOR (Target Of Rapamycin) signalling > protein kinase (YAK1)
Identifier: 27.10.3
Parent bin: Multi-process regulation > TOR (Target Of Rapamycin) signalling
